5-phospho-alpha-D-ribose 1-diphosphate biosynthesis in Sideroxydans lithotrophicus ES-1

Class: Metabolic intermediate biosynthesis. Proteins placed by automatic annotation (unreviewed entries).

Sub-pathway: 5-phospho-alpha-D-ribose 1-diphosphate from D-ribose 5-phosphate (route I)
Step 1 of 1: ribose-phosphate diphosphokinase (EC 2.7.6.1). Genes: prs (Slit_2354, D5CLY6)
  D-ribose 5-phosphate + ATP = 5-phospho-alpha-D-ribose 1-diphosphate + AMP + H(+) [RHEA:15609]
